Multi-process regulation > phosphatidylinositol and inositol phosphate system > biosynthesis > lyso-phosphatidylinositol acyltransferase (LPIAT)
Utricularia gibba, MapMan bin assignment (PLAZA 5.0)

Identifier: 27.5.1.2
Parent bin: Multi-process regulation > phosphatidylinositol and inositol phosphate system > biosynthesis

Genes assigned to this bin (1):
- unitig_0.g2314
